UDP-N-acetyl-alpha-D-glucosamine biosynthesis in Mohoua ochrocephala

Class: Nucleotide-sugar biosynthesis. Proteins placed by automatic annotation (unreviewed entries).

Sub-pathway: N-acetyl-alpha-D-glucosamine 1-phosphate from alpha-D-glucosamine 6-phosphate (route I)
Step 1 of 2: glucosamine-phosphate N-acetyltransferase (EC 2.3.1.4). Genes: Gnpnat1 (MOHOCH_R00770, A0A7K7X508)
  D-glucosamine 6-phosphate + acetyl-CoA = N-acetyl-D-glucosamine 6-phosphate + CoA + H(+) [RHEA:10292]
Step 2 of 2: phosphoacetylglucosamine mutase (EC 5.4.2.3). Genes: Pgm3 (MOHOCH_R00745, A0A7K7X8Y5)
  N-acetyl-alpha-D-glucosamine 1-phosphate = N-acetyl-D-glucosamine 6-phosphate [RHEA:23804]

Sub-pathway: alpha-D-glucosamine 6-phosphate from D-fructose 6-phosphate
Step 1 of 1: glutamine--fructose-6-phosphate transaminase (isomerizing) (EC 2.6.1.16). Genes: Gfpt1 (MOHOCH_R13786, A0A7K7XGB2)
  D-fructose 6-phosphate + L-glutamine = D-glucosamine 6-phosphate + L-glutamate [RHEA:13237]
